NAD biosynthesis in Allomeiothermus silvanus DSM 9946

Genome GCF_000092125.1 (Deinococcota); 4 of 9 orthologous groups present.

- PncB, Nicotinate phosphoribosyltransferase (COG1488; EC 6.3.4.21): MESIL_RS09780 (WP_013158374.1, 516 aa)
- NadD, Nicotinate mononucleotide adenylyltransferase (COG1057; EC 2.7.7.18): MESIL_RS03835 (WP_041652990.1, 189 aa)
- NadE, NAD+ synthase (COG0171; EC 6.3.1.5): MESIL_RS01375 (WP_013156824.1, 289 aa)
- PncC, Nicotinamide mononucleotide deamidase (COG1546; EC 3.5.1.42): MESIL_RS04355 (WP_013157354.1, 399 aa)
Not found in this genome: NadB (COG0029), NadA (COG0379), NadC (COG0157), NadR (COG1056), NadR3 (COG3172)
